Organism: Reinekea marinisedimentorum. Proteins placed by automatic annotation (unreviewed entries).

Other members. Genes: acpP (BCF53_103218, A0A4R3IAL1)

Pathway: KDO(2)-lipid A biosynthesis (glycolipid biosynthesis) in Reinekea marinisedimentorum.
